Organism: Pseudomonas laurylsulfativorans. Proteins placed by automatic annotation (unreviewed entries).

Sub-pathway: N-carbamoylputrescine from agmatine
Step 1 of 1: agmatine deiminase (EC 3.5.3.12). Genes: aguA (B0D71_23185, A0A2S3VJ82), aguA (B0D71_04470, A0A2S3VVU0)
  agmatine + H2O = N-carbamoylputrescine + NH4(+) [RHEA:18037]

Pathway: putrescine biosynthesis via agmatine pathway (amine and polyamine biosynthesis) in Pseudomonas laurylsulfativorans.
